1380685.3 (emmamglass/ProbioticsAndWomensHealth): Biosynthesis of 12-, 14- and 16-membered macrolides
Organism: Kroppenstedtia pulmonis
4 reactions and 2 genes.
The model file names no subsystems; reactions are grouped by the subsystem or pathway that their identifiers have in BiGG, VMH, KEGG or MetaCyc, so a group may be only a fragment of its pathway.

reaction | equation | compartment | EC | gene rule | PMID
rxn04323 | YC-17 + NADPH + O2 + H+ -> Neomethymycin + H2O + NADP | cytosol | 1.14.13.185 | ag:AAC68886 | -
rxn04324 | NADPH + O2 + H+ + YC-17 -> Methymycin + H2O + NADP | cytosol | - | ag:AAC68886 | -
rxn04325 | Narbomycin + NADPH + O2 + H+ -> Pikromycin + H2O + NADP | cytosol | - | ag:AAC68886 | -
R06449 | 5-O-beta-D-Mycaminosyltylactone + 3 NADPH + 3 O2 + 3 H+ -> 5-O-beta-D-Mycaminosyltylonolide + 4 H2O + 3 NADP | cytosol | - | ag:AAA21341 | -